# Cell cycle organisation > cytokinesis > endoplasmic reticulum (ER) reorganisation > regulatory E3 ubiquitin protein ligase (LUNAPARK)

Organism: Trifolium pratense
Source: MapMan bin assignment (PLAZA 5.0)

Genes assigned to this bin (2):
- TPR.G12507
- TPR.G12121

Identifier: 13.4.5.3
Parent bin: Cell cycle organisation > cytokinesis > endoplasmic reticulum (ER) reorganisation
